UDP-alpha-D-glucuronate biosynthesis in Paenibacillus aquistagni

Class: Nucleotide-sugar biosynthesis. Proteins placed by automatic annotation (unreviewed entries).

Sub-pathway: UDP-alpha-D-glucuronate from UDP-alpha-D-glucose
Step 1 of 1: UDP-glucose 6-dehydrogenase (EC 1.1.1.22). Genes: SAMN06295960_0191 (A0A1X7I793), SAMN06295960_2223 (A0A1X7K9H2)
  UDP-alpha-D-glucose + 2 NAD(+) + H2O = UDP-alpha-D-glucuronate + 2 NADH + 3 H(+) [RHEA:23596]
